Fatty acid biosynthesis in Kaistia hirudinis

Class: Lipid metabolism. Proteins placed by automatic annotation (unreviewed entries).

Member: enoyl-[acyl-carrier-protein] reductase (NADH) (EC 1.3.1.9). Genes: GGR25_001551 (A0A840ALN4), GGR25_002360 (A0A840ALX7)
  a 2,3-saturated acyl-[ACP] + NAD(+) = a (2E)-enoyl-[ACP] + NADH + H(+) [RHEA:10240]
Member: beta-ketoacyl-[acyl-carrier-protein] synthase III (EC 2.3.1.180). Genes: fabH (GGR25_000633, A0A840AKC5)
  malonyl-[ACP] + acetyl-CoA + H(+) = 3-oxobutanoyl-[ACP] + CO2 + CoA [RHEA:12080]
Member: 3-hydroxyacyl-[acyl-carrier-protein] dehydratase (EC 4.2.1.59); trans-2-decenoyl-[acyl-carrier-protein] isomerase (EC 5.3.3.14). Genes: fabA (GGR25_002358, A0A840APT9)
  a (3R)-hydroxyacyl-[ACP] = a (2E)-enoyl-[ACP] + H2O [RHEA:13097]
  (3R)-hydroxydecanoyl-[ACP] = (2E)-decenoyl-[ACP] + H2O [RHEA:41860]
  (2E)-decenoyl-[ACP] = (3Z)-decenoyl-[ACP] [RHEA:23568]
Member: 3-oxoacyl-[acyl-carrier-protein] reductase (EC 1.1.1.100). Genes: GGR25_001915 (A0A840AR77)
  a (3R)-hydroxyacyl-[ACP] + NADP(+) = a 3-oxoacyl-[ACP] + NADPH + H(+) [RHEA:17397]
Member: beta-ketoacyl-[acyl-carrier-protein] synthase I (EC 2.3.1.41); beta-ketoacyl-[acyl-carrier-protein] synthase II (EC 2.3.1.179). Genes: GGR25_001917 (A0A840ANJ7)
  a fatty acyl-[ACP] + malonyl-[ACP] + H(+) = a 3-oxoacyl-[ACP] + holo-[ACP] + CO2 [RHEA:22836]
  (9Z)-hexadecenoyl-[ACP] + malonyl-[ACP] + H(+) = 3-oxo-(11Z)-octadecenoyl-[ACP] + holo-[ACP] + CO2 [RHEA:55040]
Other members. Genes: GGR25_000147 (A0A840AI63), acpP (GGR25_001916, A0A840APD0)
